Growth hormone synthesis, secretion and action - Sorex araneus (European shrew)
KEGG pathway sara04935
Organism: Sorex araneus (European shrew) (Eukaryotes > Animals > Mammals > Eulipotyphla)
Derived from the reference map by orthology, which does not show that the pathway is active here.
Class: Organismal Systems > Endocrine system

Growth hormone (GH) is a peptide hormone secreted from the anterior pituitary and plays a critical role in cell growth, development, and metabolism throughout the body. GH secretion occurs episodically and is primarily under the control of two hypothalamic neuroendocrine hormones: GH-releasing hormone (GHRH), which stimulates GH secretion, and somatostatin, which inhibits GH secretion. GHRH interacts with a G protein-coupled receptor (GHRHR) in somatotroph cells to activate the cAMP signaling pathway, which leads to increased GH mRNA transcription and release. Once released into the circulation, GH binds to cell-surface GHR in target tissues such as liver, muscle, bone, and adipose tissue. Binding leads to activation of JAK2 that in turn triggers an array of signaling cascade including Raf-MEK-ERK, PI3K-Akt, and STAT5. ERK, Akt, and STAT5 all promote growth via the synthesis and secretion of IGF-1.

Interactions and regulation (reference wiring, genes placed by orthology):
* Key: -> activation, -| inhibition, => induced expression, =| repressed expression, --- binding, -+- dissociation, ..> indirect effect, -/- lost interaction, ... state change.
* GHRH -> GHRHR
* GHRHR -> 101539470 [GNAS]
* 101539470 [GNAS] -> ADCY1 group (ADCY1, ADCY2, ADCY3, ADCY4, ADCY5, ADCY6, ADCY7, ADCY8, ADCY9, ADCY10)
* ADCY1 group -> 3',5'-Cyclic AMP
* 3',5'-Cyclic AMP -> PRKACB group (PRKACB, PRKACA, 101546696 [PKA], 101554719 [PKA])
* PRKACB group -> CREB1 group (CREB1, ATF2, ATF4, CREB3L2, CREB3L3, CREB3, CREB3L1, CREB3L4, CREB5, ATF6B) (phosphorylation)
* PRKACB group -> CACNA1S group (CACNA1S, CACNA1C, CACNA1D, CACNA1F) (indirect effect)
* CREB1 group => POU1F1; FOS
* FOS => GH1
* POU1F1 => GH1
* SST -> SSTR1 group (SSTR1, SSTR2, SSTR3, SSTR5)
* SSTR1 group -> GNAI3 group (GNAI3, GNAI2, GNAI1, 101545200 [GNAI])
* GNAI3 group -| ADCY1 group
* GHRL -> GHSR
* GHSR -> GNAQ/GNA11
* GHSR --- MRAP2
* GNAQ/GNA11 -> PLCB2 group (PLCB2, PLCB4, PLCB1, PLCB3)
* PLCB2 group -> Diacylglycerol; D-myo-Inositol 1,4,5-trisphosphate
* Diacylglycerol -> PRKCA/PRKCB/PRKCG
* D-myo-Inositol 1,4,5-trisphosphate -> ITPR1/ITPR2/ITPR3
* Calcium cation -> PRKCA/PRKCB/PRKCG
* PRKCA/PRKCB/PRKCG -> CACNA1S group
* GH1 -> GHR
* GHR -> JAK2
* JAK2 -> PLCG1/PLCG2; SHC1 group (SHC1, SHC2, SHC3, SHC4); STAT1 group (STAT1, STAT3, STAT5B, 101552631 [STAT5A]); IRS1 group (IRS1, IRS2, IRS4, 101548071 [IRS3]); PTK2
* PLCG1/PLCG2 -> Diacylglycerol; D-myo-Inositol 1,4,5-trisphosphate
* SHC1 group -> GRB2
* GRB2 -> SOS1/SOS2
* SOS1/SOS2 -> HRAS/KRAS/NRAS
* HRAS/KRAS/NRAS -> RAF1
* RAF1 -> MAP2K1/MAP2K2 (phosphorylation)
* MAP2K1/MAP2K2 -> MAPK3/MAPK1/101541587 [ERK] (phosphorylation)
* MAPK3/MAPK1/101541587 [ERK] => IGF1; JUNB; SOCS1/SOCS2/SOCS3; IGFALS; FOS; IGFBP3
* IRS1 group -> PIK3R3 group (PIK3R3, PIK3R1, PIK3R2, PIK3CB, PIK3CA, PIK3CD)
* PIK3R3 group -> AKT1/AKT2/AKT3
* AKT1/AKT2/AKT3 -| GSK3B
* AKT1/AKT2/AKT3 -> MTOR (indirect effect)
* MTOR => IGF1; JUNB; SOCS1/SOCS2/SOCS3; IGFALS; FOS; IGFBP3
* GSK3B =| IGF1; JUNB; SOCS1/SOCS2/SOCS3; IGFALS; FOS; IGFBP3
* STAT1 group => IGF1; JUNB; SOCS1/SOCS2/SOCS3; IGFALS; FOS; IGFBP3
* PTK2 -> BCAR1; CRK/CRKL
* CRK/CRKL -> MAP3K1
* MAP3K1 -> MAP2K3/MAP2K4/MAP2K6 (phosphorylation)
* MAP2K3/MAP2K4/MAP2K6 -> MAPK10/MAPK9/MAPK8; MAPK14 group (MAPK14, MAPK13, MAPK11, MAPK12) (phosphorylation)
* BCAR1 -> MAP3K1

Genes:
* GHRH (101550605): somatoliberin [K05260]
* GHRHR (101538715): growth hormone-releasing hormone receptor [K04584]
* 101539470: guanine nucleotide-binding protein G(s) subunit alpha isoform X1 [K04632]
* ADCY1 (101557843): adenylate cyclase type 1 [K08041; EC 4.6.1.1]
* ADCY2 (101539413): LOW QUALITY PROTEIN: adenylate cyclase type 2 [K08042; EC 4.6.1.1]
* ADCY3 (101547055): adenylate cyclase type 3 [K08043; EC 4.6.1.1]
* ADCY4 (101539776): adenylate cyclase type 4 [K08044; EC 4.6.1.1]
* ADCY5 (101551819): adenylate cyclase type 5 [K08045; EC 4.6.1.1]
* ADCY6 (101549131): adenylate cyclase type 6 [K08046; EC 4.6.1.1]
* ADCY7 (101543858): adenylate cyclase type 7 [K08047; EC 4.6.1.1]
* ADCY8 (101550559): adenylate cyclase type 8 isoform X1 [K08048; EC 4.6.1.1]
* ADCY9 (101551730): adenylate cyclase type 9 [K08049; EC 4.6.1.1]
* ADCY10 (101537843): adenylate cyclase type 10 [K11265; EC 4.6.1.1]
* SST (101539656): somatostatin [K05237]
* SSTR1 (101537215): somatostatin receptor type 1 [K04217]
* SSTR2 (101540248): somatostatin receptor type 2 [K04218]
* SSTR3 (101540915): somatostatin receptor type 3 [K04219]
* SSTR5 (101547659): somatostatin receptor type 5 [K04221]
* GNAI3 (101544375): guanine nucleotide-binding protein G(k) subunit alpha [K04630]
* GNAI2 (101538556): guanine nucleotide-binding protein G(i) subunit alpha-2 [K04630]
* 101545200: guanine nucleotide-binding protein G(i) subunit alpha-like [K04630]
* GNAI1 (101545636): guanine nucleotide-binding protein G(i) subunit alpha-1 [K04630]
* PRKACB (101539926): cAMP-dependent protein kinase catalytic subunit beta isoform X1 [K04345; EC 2.7.11.11]
* PRKACA (101555578): cAMP-dependent protein kinase catalytic subunit alpha isoform X1 [K04345; EC 2.7.11.11]
* 101546696: protein kinase A [K04345; EC 2.7.11.11]
* 101554719: protein kinase A [K04345; EC 2.7.11.11]
* CREB1 (101552417): cyclic AMP-responsive element-binding protein 1 isoform X1 [K05870]
* ATF2 (101539734): cyclic AMP-dependent transcription factor ATF-2 isoform X1 [K04450]
* ATF4 (101539159): cyclic AMP-dependent transcription factor ATF-4 [K04374]
* CREB3L2 (101554214): cyclic AMP-responsive element-binding protein 3-like protein 2 [K09048]
* CREB3L3 (101538215): cyclic AMP-responsive element-binding protein 3-like protein 3 [K09048]
* CREB3 (101543170): LOW QUALITY PROTEIN: cyclic AMP-responsive element-binding protein 3 [K09048]
* CREB3L1 (101542980): cyclic AMP-responsive element-binding protein 3-like protein 1 [K09048]
* CREB3L4 (101553377): cyclic AMP-responsive element-binding protein 3-like protein 4 [K09048]
* CREB5 (101554016): cyclic AMP-responsive element-binding protein 5 [K09047]
* ATF6B (101551180): cyclic AMP-dependent transcription factor ATF-6 beta [K09049]
* EP300 (101542504): histone acetyltransferase p300 [K04498; EC 2.3.1.48]
* CREBBP (101558222): CREB-binding protein [K04498; EC 2.3.1.48]
* POU1F1 (101545574): pituitary-specific positive transcription factor 1 isoform X1 [K09363]
* FOS (101545059): proto-oncogene c-Fos isoform X1 [K04379]
* GH1 (101547182): growth hormone [K05438]
* GHRL (101537318): appetite-regulating hormone [K05254]
* GHSR (101537161): growth hormone secretagogue receptor type 1 [K04284]
* MRAP2 (101541069): melanocortin-2 receptor accessory protein 2 [K25968]
* GNAQ (101557809): guanine nucleotide-binding protein G(q) subunit alpha [K04634]
* GNA11 (101544809): guanine nucleotide-binding protein subunit alpha-11 isoform X1 [K04635]
* PLCB2 (101551223): 1-phosphatidylinositol 4,5-bisphosphate phosphodiesterase beta-2 [K05858; EC 3.1.4.11]
* PLCB4 (101546811): 1-phosphatidylinositol 4,5-bisphosphate phosphodiesterase beta-4 isoform X1 [K05858; EC 3.1.4.11]
* PLCB1 (101547690): 1-phosphatidylinositol 4,5-bisphosphate phosphodiesterase beta-1 isoform X1 [K05858; EC 3.1.4.11]
* PLCB3 (101559179): 1-phosphatidylinositol 4,5-bisphosphate phosphodiesterase beta-3 [K05858; EC 3.1.4.11]
* PRKCA (101551961): protein kinase C alpha type [K02677; EC 2.7.11.13]
* PRKCB (101547658): protein kinase C beta type isoform X2 [K19662; EC 2.7.11.13]
* PRKCG (101539279): protein kinase C gamma type isoform X1 [K19663; EC 2.7.11.13]
* ITPR1 (101556467): inositol 1,4,5-trisphosphate receptor type 1 isoform X1 [K04958]
* ITPR2 (101556630): inositol 1,4,5-trisphosphate receptor type 2 [K04959]
* ITPR3 (101555935): inositol 1,4,5-trisphosphate receptor type 3 [K04960]
* CACNA1S (101543389): voltage-dependent L-type calcium channel subunit alpha-1S [K04857]
* CACNA1C (101557862): voltage-dependent L-type calcium channel subunit alpha-1C isoform X3 [K04850]
* CACNA1D (101546311): voltage-dependent L-type calcium channel subunit alpha-1D isoform X1 [K04851]
* CACNA1F (101548753): voltage-dependent L-type calcium channel subunit alpha-1F isoform X1 [K04853]
* GHR (101540370): growth hormone receptor [K05080]
* JAK2 (101550196): tyrosine-protein kinase JAK2 [K04447; EC 2.7.10.2]
* PLCG1 (101545860): 1-phosphatidylinositol 4,5-bisphosphate phosphodiesterase gamma-1 isoform X2 [K01116; EC 3.1.4.11]
* PLCG2 (101554088): LOW QUALITY PROTEIN: 1-phosphatidylinositol 4,5-bisphosphate phosphodiesterase gamma-2 [K05859; EC 3.1.4.11]
* SHC1 (101553821): SHC-transforming protein 1 isoform X2 [K06279]
* SHC2 (101550526): SHC-transforming protein 2 [K17447]
* SHC3 (101550468): SHC-transforming protein 3 [K17448]
* SHC4 (101537303): LOW QUALITY PROTEIN: SHC-transforming protein 4 [K17449]
* GRB2 (101544020): growth factor receptor-bound protein 2 isoform X1 [K04364]
* SOS1 (101550972): LOW QUALITY PROTEIN: son of sevenless homolog 1 [K03099]
* SOS2 (101555769): son of sevenless homolog 2 isoform X1 [K03099]
* HRAS (101546777): GTPase HRas [K02833]
* KRAS (101557531): GTPase KRas isoform X1 [K07827]
* NRAS (101559343): GTPase NRas [K07828]
* RAF1 (101545329): RAF proto-oncogene serine/threonine-protein kinase isoform X1 [K04366; EC 2.7.11.1]
* MAP2K1 (101550720): dual specificity mitogen-activated protein kinase kinase 1 [K04368; EC 2.7.12.2]
* MAP2K2 (101555057): dual specificity mitogen-activated protein kinase kinase 2 [K04369; EC 2.7.12.2]
* MAPK3 (101559341): mitogen-activated protein kinase 3 isoform X1 [K04371; EC 2.7.11.24]
* 101541587: mitogen-activated protein kinase 1-like [K04371; EC 2.7.11.24]
* MAPK1 (101545848): mitogen-activated protein kinase 1 isoform X1 [K04371; EC 2.7.11.24]
* STAT1 (101554357): signal transducer and activator of transcription 1-alpha/beta [K11220]
* STAT3 (101552896): signal transducer and activator of transcription 3 isoform X1 [K04692]
* 101552631: signal transducer and activator of transcription 5A isoform X1 [K11223]
* STAT5B (101552185): signal transducer and activator of transcription 5B isoform X1 [K11224]
* IRS1 (101542323): insulin receptor substrate 1 [K16172]
* IRS2 (101552515): insulin receptor substrate 2 [K07187]
* 101548071: insulin receptor substrate 1-like [K17445]
* IRS4 (101540547): insulin receptor substrate 4 isoform X1 [K17446]
* PIK3R3 (101547106): phosphatidylinositol 3-kinase regulatory subunit gamma isoform X1 [K02649]
* PIK3R1 (101541868): phosphatidylinositol 3-kinase regulatory subunit alpha isoform X1 [K02649]
* PIK3R2 (101540938): phosphatidylinositol 3-kinase regulatory subunit beta [K02649]
* PIK3CB (101542917): phosphatidylinositol 4,5-bisphosphate 3-kinase catalytic subunit beta isoform isoform X1 [K00922; EC 2.7.1.153]
* PIK3CA (101556597): phosphatidylinositol 4,5-bisphosphate 3-kinase catalytic subunit alpha isoform [K00922; EC 2.7.1.153]
* PIK3CD (101548304): phosphatidylinositol 4,5-bisphosphate 3-kinase catalytic subunit delta isoform [K00922; EC 2.7.1.153]
* AKT1 (101543096): RAC-alpha serine/threonine-protein kinase isoform X1 [K04456; EC 2.7.11.1]
* AKT2 (101559009): RAC-beta serine/threonine-protein kinase isoform X2 [K04456; EC 2.7.11.1]
* AKT3 (101543371): RAC-gamma serine/threonine-protein kinase isoform X1 [K04456; EC 2.7.11.1]
* MTOR (101554656): LOW QUALITY PROTEIN: serine/threonine-protein kinase mTOR [K07203; EC 2.7.11.1]
* GSK3B (101536841): glycogen synthase kinase-3 beta isoform X1 [K03083; EC 2.7.11.26]
* IGF1 (101554190): insulin-like growth factor I isoform X4 [K05459]
* JUNB (101550183): transcription factor jun-B [K09028]
* SOCS1 (101551995): suppressor of cytokine signaling 1 [K04694]
* SOCS2 (101545288): suppressor of cytokine signaling 2 [K04695]
* SOCS3 (101555243): suppressor of cytokine signaling 3 [K04696]
* IGFALS (101542659): insulin-like growth factor-binding protein complex acid labile subunit [K17256]
* IGFBP3 (101554973): insulin-like growth factor-binding protein 3 [K10138]
* PTK2 (101540332): focal adhesion kinase 1 [K05725; EC 2.7.10.2]
* BCAR1 (101557104): breast cancer anti-estrogen resistance protein 1 [K05726]
* CRK (101543637): adapter molecule crk isoform X1 [K04438]
* CRKL (101547306): crk-like protein [K04438]
* MAP3K1 (101554394): mitogen-activated protein kinase kinase kinase 1 [K04416; EC 2.7.11.25]
* MAP2K3 (101555912): dual specificity mitogen-activated protein kinase kinase 3 isoform X1 [K04432; EC 2.7.12.2]
* MAP2K4 (101542924): dual specificity mitogen-activated protein kinase kinase 4 [K04430; EC 2.7.12.2]
* MAP2K6 (101542881): dual specificity mitogen-activated protein kinase kinase 6 [K04433; EC 2.7.12.2]
* MAPK10 (101538553): mitogen-activated protein kinase 10 isoform X1 [K04440; EC 2.7.11.24]
* MAPK9 (101556557): mitogen-activated protein kinase 9 isoform X1 [K04440; EC 2.7.11.24]
* MAPK8 (101556063): mitogen-activated protein kinase 8 isoform X1 [K04440; EC 2.7.11.24]
* MAPK14 (101536977): mitogen-activated protein kinase 14 isoform X1 [K04441; EC 2.7.11.24]
* MAPK13 (101537598): mitogen-activated protein kinase 13 [K04441; EC 2.7.11.24]
* MAPK11 (101554044): mitogen-activated protein kinase 11 [K04441; EC 2.7.11.24]
* MAPK12 (101545321): mitogen-activated protein kinase 12 [K04441; EC 2.7.11.24]

Compounds on the reference map, across all species:
Calcium cation; Diacylglycerol; 3',5'-Cyclic AMP; D-myo-Inositol 1,4,5-trisphosphate

Related pathways:
* MAPK signaling pathway; Calcium signaling pathway; cAMP signaling pathway; JAK-STAT signaling pathway
